Riboflavin biosynthesis in Sphingomonas changbaiensis NBRC 104936

Class: Cofactor biosynthesis. Proteins placed by automatic annotation (unreviewed entries).

Sub-pathway: 2-hydroxy-3-oxobutyl phosphate from D-ribulose 5-phosphate
Step 1 of 1: 3,4-dihydroxy-2-butanone-4-phosphate synthase (EC 4.1.99.12). Genes: ribB (SCH01S_42_00690, A0A0E9MRH1)
  D-ribulose 5-phosphate = (2S)-2-hydroxy-3-oxobutyl phosphate + formate + H(+) [RHEA:18457]

Sub-pathway: 5-amino-6-(D-ribitylamino)uracil from GTP
Step 1 of 4: GTP cyclohydrolase II (EC 3.5.4.25). Genes: ribA (SCH01S_43_00080, A0A0E9MQQ6)
  GTP + 4 H2O = 2,5-diamino-6-hydroxy-4-(5-phosphoribosylamino)-pyrimidine + formate + 2 phosphate + 3 H(+) [RHEA:23704]
Step 2 of 4: diaminohydroxyphosphoribosylaminopyrimidine deaminase (EC 3.5.4.26); 5-amino-6-(5-phosphoribosylamino)uracil reductase (EC 1.1.1.193). Genes: ribD (SCH01S_42_00670, A0A0E9MR50)
  2,5-diamino-6-hydroxy-4-(5-phosphoribosylamino)-pyrimidine + H2O + H(+) = 5-amino-6-(5-phospho-D-ribosylamino)uracil + NH4(+) [RHEA:21868]
  5-amino-6-(5-phospho-D-ribitylamino)uracil + NADP(+) = 5-amino-6-(5-phospho-D-ribosylamino)uracil + NADPH + H(+) [RHEA:17845]

Sub-pathway: riboflavin from 2-hydroxy-3-oxobutyl phosphate and 5-amino-6-(D-ribitylamino)uracil
Step 1 of 2: 6,7-dimethyl-8-ribityllumazine synthase (EC 2.5.1.78). Genes: ribH (SCH01S_42_00700, A0A0E9MQI8)
  (2S)-2-hydroxy-3-oxobutyl phosphate + 5-amino-6-(D-ribitylamino)uracil = 6,7-dimethyl-8-(1-D-ribityl)lumazine + phosphate + 2 H2O + H(+) [RHEA:26152]
